Nicotinate and nicotinamide metabolism - Archaeoglobus profundus
KEGG pathway apo00760
Organism: Archaeoglobus profundus (Prokaryotes > Archaea > Methanobacteriota > Archaeoglobus)
Projected from a reference pathway through KEGG orthologs, so not all of it need apply to this organism.
Class: Metabolism > Metabolism of cofactors and vitamins

[Reactions]
- Nicotinate D-ribonucleotide <=> Deamino-NAD+. ATP + Nicotinate D-ribonucleotide <=> Diphosphate + Deamino-NAD+ (R03005, EC 2.7.7.1). Catalysed by nicotinamide-nucleotide adenylyltransferase: Arcpr_1425.
- Deamino-NAD+ => NAD+. ATP + Deamino-NAD+ + Ammonia <=> AMP + Diphosphate + NAD+ (R00189, EC 6.3.1.5). Catalysed by NAD+ synthase: Arcpr_1468.
- Nicotinate D-ribonucleotide <=> Nicotinate. Nicotinate D-ribonucleotide + Diphosphate + ADP + Orthophosphate <=> Nicotinate + 5-Phospho-alpha-D-ribose 1-diphosphate + ATP + H2O + H+ (R01724, EC 6.3.4.21). Catalysed by nicotinate phosphoribosyltransferase: Arcpr_0018.
- Nicotinate D-ribonucleotide => Nicotinate D-ribonucleoside. Nicotinate D-ribonucleotide + H2O <=> Nicotinate D-ribonucleoside + Orthophosphate (R03346, EC 3.1.3.5). Catalysed by 5'/3'-nucleotidase: Arcpr_0872.
- Nicotinamide D-ribonucleotide <=> NAD+. ATP + Nicotinamide D-ribonucleotide <=> Diphosphate + NAD+ (R00137, EC 2.7.7.1). Catalysed by nicotinamide-nucleotide adenylyltransferase: Arcpr_1425.
- NAD+ => NADP+. ATP + NAD+ <=> ADP + NADP+ (R00104, EC 2.7.1.23). Catalysed by NAD+ kinase: Arcpr_1539.
- NAD+ => Nicotinamide. NAD+ + Histone N6-acetyl-L-lysine + H2O <=> Nicotinamide + Histone-L-lysine + O-Acetyl-ADP-ribose + H+ (R10633, EC 2.3.1.286). Catalysed by NAD-dependent protein deacetylase/lipoamidase: Arcpr_0796.
- NAD+ => Nicotinamide. NAD+ + Protein N6-acetyl-L-lysine + H2O <=> Nicotinamide + Protein lysine + O-Acetyl-ADP-ribose + H+ (R10634, EC 2.3.1.286). Catalysed by NAD-dependent protein deacetylase/lipoamidase: Arcpr_0796.
- Nicotinamide D-ribonucleotide => Nicotinamide-beta-riboside. Nicotinamide D-ribonucleotide + H2O <=> Nicotinamide-beta-riboside + Orthophosphate (R02323, EC 3.1.3.5). Catalysed by 5'/3'-nucleotidase: Arcpr_0872.
